One subsystem of EMBL GEMs Syntrophothermus lipocalidus DSM 12680, a genome-scale metabolic model of Syntrophothermus lipocalidus DSM 12680: 3 reactions and 4 genes.
The model file names no subsystems; reactions are grouped by the subsystem or pathway that their identifiers have in BiGG, VMH, KEGG or MetaCyc, so a group may be only a fragment of its pathway.

- D-Fructose 1-phosphate <=> Dihydroxyacetone phosphate + D-Glyceraldehyde in the cytosol. D Fructose 1 phosphate D glyceraldehyde 3 phosphate lyase (EC 4.1.2.13), encoded by WP_013174964.1 or WP_013176451.1.
- GTP + H+ + D-Mannose 1-phosphate => GDP-D-mannose + Diphosphate in the cytosol. Mannose 1 phosphate guanylyltransferase (EC 2.7.7.13), encoded by WP_013174703.1.
- Nicotinamide adenine dinucleotide + D-Sorbitol => D-Fructose + H+ + Nicotinamide adenine dinucleotide - reduced in the cytosol. D sorbitol dehydrogenase  D fructose producing (EC 1.1.1.15), encoded by WP_013174965.1.

Genes: WP_013174964.1, WP_013176451.1, WP_013174703.1, WP_013174965.1

Subsystem: Fructose and mannose metabolism